Iron-sulfur cluster biosynthesis in Thalassospira xianhensis MCCC 1A02616

Class: Cofactor biosynthesis. Proteins placed by automatic annotation (unreviewed entries).

Member: cysteine desulfurase (EC 2.8.1.7). Genes: iscS (TH5_17725, A0A367U9W9)
  (sulfur carrier)-H + L-cysteine = (sulfur carrier)-SH + L-alanine [RHEA:43892]
